A KEGG organism pathway
Organism: Macaca fascicularis (crab-eating macaque) (Eukaryotes > Animals > Mammals > Primates)
The steps and any description are KEGG's general ones. This genome's genes are matched to them by orthology.

[Interactions and regulation (reference wiring, genes placed by orthology)]
- CUBN binds AMN.
- Cyanocobalamin/Methylcobalamin/Cobamide coenzyme binds the complex of CBLIF + CUBN.
- CBLIF binds Cyanocobalamin/Methylcobalamin/Cobamide coenzyme.
- CBLIF dissociates from Cyanocobalamin/Methylcobalamin/Cobamide coenzyme.
- Cyanocobalamin/Methylcobalamin/Cobamide coenzyme binds MMACHC.
- TCN2 binds Cyanocobalamin/Methylcobalamin/Cobamide coenzyme.
- Retinol binds RBP2.

[Genes]
- LRAT (102123283): lecithin retinol acyltransferase [K00678; EC 2.3.1.135]
- BTD (101926326): biotinidase isoform X1 [K01435; EC 3.5.1.12]
- ABCC1 (102133648): multidrug resistance-associated protein 1 isoform X1 [K05665; EC 7.6.2.3]
- ABCD4 (102123075): lysosomal cobalamin transporter ABCD4 isoform X1 [K05678; EC 7.6.2.8]
- APOA1 (101925978): apolipoprotein A-I [K08757]
- APOA4 (102143439): apolipoprotein A-IV [K08760]
- AWAT2 (102128700): acyl-CoA wax alcohol acyltransferase 2 [K11156; EC 2.3.1.75, 2.3.1.76]
- SCARB1 (102141434): scavenger receptor class B member 1 isoform X4 [K13885]
- SLC5A6 (102125749): solute carrier family 5 (sodium-dependent multivitamin transporter), member 6 [K14386]
- APOB (102121781): apolipoprotein B-100 [K14462]
- FOLH1 (101866140): putative N-acetylated-alpha-linked acidic dipeptidase isoform X1 [K14592; EC 3.4.17.21]
- SLC19A1 (102142050): solute carrier family 19 (folate transporter), member 1 [K14609]
- SLC19A3 (101926520): solute carrier family 19 (thiamine transporter), member 2/3 [K14610]
- 102131891: solute carrier family 19 (thiamine transporter), member 2/3 [K14610]
- SLC19A2 (102138532): solute carrier family 19 (thiamine transporter), member 2/3 [K14610]
- SLC23A1 (102137257): solute carrier family 23 (nucleobase transporter), member 1 [K14611]
- SLC46A1 (102128999): MFS transporter, PCFT/HCP family, solute carrier family 46 (folate transporter), member 1 [K14613]
- CBLIF (102131674): gastric intrinsic factor [K14615]
- CUBN (102122476): LOW QUALITY PROTEIN: cubilin [K14616]
- LMBRD1 (101865499): LMBR1 domain-containing protein 1 [K14617]
- MMACHC (102121304): cyanocobalamin reductase / alkylcobalamin dealkylase [K14618; EC 1.16.1.6, 2.5.1.151]
- TCN2 (102116351): transcobalamin-2 [K14619]
- SLC52A3 (102123232): riboflavin transporter 2 [K14620]
- PLB1 (102133956): phospholipase B1, membrane-associated [K14621; EC 3.1.1.4, 3.1.1.5]
- RBP2 (102145594): retinol binding protein 2 [K14622]
- AMN (102138679): protein amnionless isoform X1 [K18259]

This pathway is Vitamin digestion and absorption - Macaca fascicularis (crab-eating macaque).
KEGG pathway mcf04977
Class: Organismal Systems > Digestive system

Vitamins are a diverse and chemically unrelated group of organic substances that share a common feature of being essential for normal health and well-being. They catalyze numerous biochemical reactions. Because humans and other mammals cannot synthesize these compounds (except for some synthesis of niacin), they must obtain them from exogenous sources via intestinal absorption. Vitamins are classified based on their solubility in water or fat. Most of the water-soluble vitamins are transported across the small intestinal membrane by carrier-mediated mechanisms, but vitamin B12, cobalamin, is transported by a receptor-mediated mechanism. Intestinal absorption of fat-soluble vitamins requires all of the processes needed for fat absorption. After digestion, these vitamins and the products of pancreatic hydrolysis of triglycerides (TG) are emulsified by bile salts to form mixed micelles which are taken up by intestinal enterocytes and incorporated into chylomicrons (CM). CM are then secreted into the lymphatic system, and finally moves into the plasma.
